Organism: Rufibacter latericius. Proteins placed by automatic annotation (unreviewed entries).

Sub-pathway: L-leucine from 3-methyl-2-oxobutanoate
Step 2 of 4: 3-isopropylmalate dehydratase (EC 4.2.1.33). Genes: leuC (EFB08_22520, A0A3M9M8N5), leuD (EFB08_22525, A0A3M9M8Q3)
  (2R,3S)-3-isopropylmalate = (2S)-2-isopropylmalate [RHEA:32287]
Step 3 of 4: 3-isopropylmalate dehydrogenase (EC 1.1.1.85). Genes: leuB (EFB08_22530, A0A3M9MAN7)
  (2R,3S)-3-isopropylmalate + NAD(+) = 4-methyl-2-oxopentanoate + CO2 + NADH [RHEA:32271]
Step 4 of 4: branched-chain-amino-acid transaminase (EC 2.6.1.42). Genes: EFB08_00985 (A0A3M9N005)
  L-isoleucine + 2-oxoglutarate = (S)-3-methyl-2-oxopentanoate + L-glutamate [RHEA:24801]
  L-valine + 2-oxoglutarate = 3-methyl-2-oxobutanoate + L-glutamate [RHEA:24813]
  L-leucine + 2-oxoglutarate = 4-methyl-2-oxopentanoate + L-glutamate [RHEA:18321]

Pathway: L-leucine biosynthesis (amino-acid biosynthesis) in Rufibacter latericius.
